Organism: Christiangramia gaetbulicola. Proteins placed by automatic annotation (unreviewed entries).

Member: UDP-3-O-(3-hydroxymyristoyl)glucosamine N-acyltransferase (EC 2.3.1.191). Genes: lpxD (C8P64_1465, A0A2T6AGM5)
  a UDP-3-O-[(3R)-3-hydroxyacyl]-alpha-D-glucosamine + a (3R)-hydroxyacyl-[ACP] = a UDP-2-N,3-O-bis[(3R)-3-hydroxyacyl]-alpha-D-glucosamine + holo-[ACP] + H(+) [RHEA:53836]

Pathway: LPS lipid A biosynthesis (bacterial outer membrane biogenesis) in Christiangramia gaetbulicola.
